# Protein homeostasis > ubiquitin-proteasome system > 26S proteasome > 19S regulatory particle > ATPase components > regulatory component RPT6

Organism: Amborella trichopoda
Source: MapMan bin assignment (PLAZA 5.0)

Genes assigned to this bin (2):
- ATR0681G037
- ATR0796G134

Identifier: 19.2.5.2.1.6
Parent bin: Protein homeostasis > ubiquitin-proteasome system > 26S proteasome > 19S regulatory particle > ATPase components
